One subsystem of EMBL GEMs Flavobacterium akiainvivens IK 1, a genome-scale metabolic model of Flavobacterium akiainvivens IK 1: 25 reactions and 15 genes.
The model file names no subsystems; reactions are grouped by the subsystem or pathway that their identifiers have in BiGG, VMH, KEGG or MetaCyc, so a group may be only a fragment of its pathway.

reaction | equation | compartment | EC | gene rule | PMID
D-alanine-D-alanine dipeptidase | D-Alanyl-D-alanine + H2O -> 2 D-Alanine | cytosol | 3.4.13.22 | WP_054409736.1 | -
L-alanyl-gamma-L-glutamate peptidase | L-alanine-L-glutamate + H2O -> L-Alanine + L-Glutamate | cytosol | 3.4.13.18 | WP_054407244.1 | -
Murein D,D-endopeptidase (murein4px4px4p) (periplasm) | H2O + Three disacharide linked murein units (tetrapeptide crosslinked tetrapeptide (A2pm->D-ala) & tetrapeptide corsslinked tetrapeptide (A2pm->D-ala)) (middle of chain) -> Three disacharide linked murein units (tetrapeptide crosslinked tetrapeptide (A2pm->D-ala), one uncrosslinked tetrapaptide) (middle of chain) | periplasm | - | - | -
Murein lytic transglycosylase (murein4px4p4p) (periplasm) | Three disacharide linked murein units (tetrapeptide crosslinked tetrapeptide (A2pm->D-ala), one uncrosslinked tetrapaptide) (middle of chain) -> N-Acetyl-D-glucosamine(anhydrous)N-Acetylmuramyl-tetrapeptide + Two disacharide linked murein units, tetrapeptide corsslinked tetrapeptide (A2pm->D-ala) (middle of chain) | periplasm | - | WP_054408675.1 | -
GlcNAc-anhMurNAc tetrapeptide transport in via proton symport (periplasm) | N-Acetyl-D-glucosamine(anhydrous)N-Acetylmuramyl-tetrapeptide [periplasm] + H+ [periplasm] -> N-Acetyl-D-glucosamine(anhydrous)N-Acetylmuramyl-tetrapeptide [cytosol] + H+ [cytosol] | several | - | - | -
N-Acetyl-D-glucosamine(anhydrous)N-Acetylmuramyl-tetrapeptide amidase | N-Acetyl-D-glucosamine(anhydrous)N-Acetylmuramyl-tetrapeptide + H2O -> L-alanine-D-glutamate-meso-2,6-diaminoheptanedioate-D-alanine + N-Acetyl-D-glucosamine(anhydrous)N-Acetylmuramic acid | cytosol | - | WP_054406486.1 | -
Tetrapeptide L,D-carboxypeptidase | L-alanine-D-glutamate-meso-2,6-diaminoheptanedioate-D-alanine + H2O -> L-alanine-D-glutamate-meso-2,6-diaminoheptanedioate + D-Alanine | cytosol | - | WP_054405982.1 or WP_082344233.1 | -
UDP-N-acetylmuramate:L-alanyl-gamma-D-glutamyl-meso-diaminopimelate ligase | L-alanine-D-glutamate-meso-2,6-diaminoheptanedioate + ATP + UDP-N-acetylmuramate -> ADP + H+ + Phosphate + UDP-N-acetylmuramoyl-L-alanyl-D-gamma-glutamyl-meso-2,6-diaminopimelate | cytosol | - | - | -
N-Acetyl-D-glucosamine(anhydrous)N-Acetylmuramyl beta -1,4-N-acetylglucosaminidase | N-Acetyl-D-glucosamine(anhydrous)N-Acetylmuramic acid + H2O -> N-Acetyl-D-glucosamine + 1,6-anhydrous-N-Acetylmuramate | cytosol | - | WP_054406467.1 | -
N-acetylglucosamine kinase | N-Acetyl-D-glucosamine + ATP -> N-Acetyl-D-glucosamine 6-phosphate + ADP + H+ | cytosol | 2.7.1.59 | - | -
1,6-anhydrous-N-Acetylmuramate kinase | 1,6-anhydrous-N-Acetylmuramate + ATP + H2O -> N-acetylmuramate 6-phosphate + ADP + H+ | cytosol | - | WP_054409258.1 | -
N-Acetyl-D-glucosamine(anhydrous)N-Acetylmuramyl-tetrapeptide L,D-carboxypeptidase | N-Acetyl-D-glucosamine(anhydrous)N-Acetylmuramyl-tetrapeptide + H2O -> D-Alanine + N-Acetyl-D-glucosamine(anhydrous)N-Acetylmuramyl-tripeptide | cytosol | - | WP_054405982.1 or WP_082344233.1 | -
N-Acetyl-D-glucosamine(anhydrous)N-Acetylmuramyl-tripeptide amidase | N-Acetyl-D-glucosamine(anhydrous)N-Acetylmuramyl-tripeptide + H2O -> L-alanine-D-glutamate-meso-2,6-diaminoheptanedioate + N-Acetyl-D-glucosamine(anhydrous)N-Acetylmuramic acid | cytosol | - | WP_054406486.1 | -
N-Acetyl-D-glucosamine(anhydrous)N-Acetylmuramyl-tripeptide beta -1,4-N-acetylglucosaminidase | N-Acetyl-D-glucosamine(anhydrous)N-Acetylmuramyl-tripeptide + H2O -> N-Acetyl-D-glucosamine + 1,6-anhydrous-N-Acetylmuramyl-tripeptide | cytosol | - | WP_054406467.1 | -
Anhydrous-N-Acetylmuramyl-tripeptide amidase | 1,6-anhydrous-N-Acetylmuramyl-tripeptide + H2O -> L-alanine-D-glutamate-meso-2,6-diaminoheptanedioate + 1,6-anhydrous-N-Acetylmuramate | cytosol | - | WP_054406486.1 | -
N-Acetyl-D-glucosamine(anhydrous)N-Acetylmuramyl-tetrapeptide beta -1,4-N-acetylglucosaminidase | N-Acetyl-D-glucosamine(anhydrous)N-Acetylmuramyl-tetrapeptide + H2O -> N-Acetyl-D-glucosamine + 1,6-anhydrous-N-Acetylmuramyl-tetrapeptide | cytosol | - | WP_054406467.1 | -
Anhydrous-N-Acetylmuramyl-tetrapeptide amidase | 1,6-anhydrous-N-Acetylmuramyl-tetrapeptide + H2O -> L-alanine-D-glutamate-meso-2,6-diaminoheptanedioate-D-alanine + 1,6-anhydrous-N-Acetylmuramate | cytosol | - | WP_054406486.1 | -
Anhydrous-N-Acetylmuramyl-tetrapeptide L,D-carboxypeptidase | 1,6-anhydrous-N-Acetylmuramyl-tetrapeptide + H2O -> D-Alanine + 1,6-anhydrous-N-Acetylmuramyl-tripeptide | cytosol | - | WP_054405982.1 or WP_082344233.1 | -
Murein D,D-endopeptidase (murein4px4p) (periplasm) | H2O + Two disacharide linked murein units, tetrapeptide corsslinked tetrapeptide (A2pm->D-ala) (middle of chain) -> Two linked disacharide tetrapeptide murein units (uncrosslinked, middle of chain) | periplasm | - | - | -
Murein lytic transglycosylase (murein4p4p) (periplasm) | Two linked disacharide tetrapeptide murein units (uncrosslinked, middle of chain) -> 2 N-Acetyl-D-glucosamine(anhydrous)N-Acetylmuramyl-tetrapeptide | periplasm | - | WP_054408675.1 | -
Murein L,D-endopeptidase (murein3px3p) (periplasm) | H2O + Two disacharide linked murein units, tripeptide crosslinked tripeptide (A2pm->A2pm) (middle of chain) -> Two linked disacharide tripeptide murein units (uncrosslinked, middle of chain) | periplasm | - | WP_054406719.1 or WP_054408194.1 or WP_054408744.1 or WP_054409370.1 or WP_054409554.1 or WP_054409679.1 or WP_054410363.1 | -
Murein lytic transglycosylase (murein3p3p) (periplasm) | Two linked disacharide tripeptide murein units (uncrosslinked, middle of chain) -> 2 N-Acetyl-D-glucosamine(anhydrous)N-Acetylmuramyl-tripeptide | periplasm | - | WP_054408675.1 | -
GlcNAc-anhMurNAc tripeptide transport in via proton symport (periplasm) | N-Acetyl-D-glucosamine(anhydrous)N-Acetylmuramyl-tripeptide [periplasm] + H+ [periplasm] -> N-Acetyl-D-glucosamine(anhydrous)N-Acetylmuramyl-tripeptide [cytosol] + H+ [cytosol] | several | - | - | -
Murein L,D-endopeptidase (murein5px3p) (periplasm) | H2O + Two disacharide linked murein units, pentapeptide corsslinked tripeptide (A2pm->A2pm) (middle of chain) -> Two linked disacharide pentapeptide and tripeptide murein units (uncrosslinked, middle of chain) | periplasm | - | WP_054406719.1 or WP_054408194.1 or WP_054408744.1 or WP_054409370.1 or WP_054409554.1 or WP_054409679.1 or WP_054410363.1 | -
Murein lytic transglycosylase (murein4p3p) (periplasm) | Two linked disacharide tetrapeptide and tripeptide murein units (uncrosslinked, middle of chain) -> N-Acetyl-D-glucosamine(anhydrous)N-Acetylmuramyl-tripeptide + N-Acetyl-D-glucosamine(anhydrous)N-Acetylmuramyl-tetrapeptide | periplasm | - | WP_054408675.1 | -

Genes: WP_054405982.1, WP_082344233.1, WP_054406486.1, WP_054406467.1, WP_054409736.1, WP_054409258.1, WP_054407244.1, WP_054406719.1, WP_054408194.1, WP_054408744.1, WP_054409370.1, WP_054409554.1, WP_054409679.1, WP_054410363.1, WP_054408675.1

Subsystem: Murein Recycling